# beta-Lactam resistance - Vibrio breoganii
KEGG pathway vbr01501
Organism: Vibrio breoganii (Prokaryotes > Bacteria > other Gammaproteobacteria > Vibrio)
The steps and any description are KEGG's general ones. This genome's genes are matched to them by orthology.
Class: Human Diseases > Drug resistance: antimicrobial

The beta-lactam antibiotics are the most widely used group of antibiotics, which exert their effect by interfering with the structural crosslinking of peptidoglycans in bacterial cell walls. Over the past decades, a rapid increase in the number of beta-lactam-resistant clinical isolates is observed. Bacterial resistance to beta-lactam antibiotics can be achieved by any of the following strategies: producing inactivating enzymes called beta-lactamases, altering the beta-lactam targets of penicillin-binding proteins (PBPs), reducing transport of beta-lactams into the periplasmic space via changes in porins, and using the mechanisms for exclusion of beta-lactams by way of efflux pumps. Resistance may result from intrinsic properties of organisms, through gene mutations, and through plasmid- and transposon-specified genes.

Interactions and regulation (reference wiring, genes placed by orthology):
* A6E01_16490 [ompU] activates beta-Lactam antibiotics.
* beta-Lactam antibiotics inhibits A6E01_01065 [mrcA], A6E01_03300 [mrdA], A6E01_02060 [ftsI] and the complex of A6E01_04265 [acrB]/A6E01_12705 [acrB]/A6E01_14260 [acrB] + A6E01_04260 [acrA]/A6E01_12700 [acrA]/A6E01_14735 [acrA] + A6E01_01930 [tolC]/A6E01_18780 [tolC].
* beta-Lactam antibiotics indirectly activates A6E01_03115 [ampG] and oppB group (oppB, A6E01_04205 [oppA], A6E01_07330 [oppA], A6E01_04215 [oppC], A6E01_04220 [oppD], A6E01_04225 [oppF]).
* oppB group indirectly activates A6E01_02390 [nagZ].
* A6E01_03115 [ampG] indirectly activates A6E01_02390 [nagZ].
* A6E01_12695 [acrR] represses expression of A6E01_04260 [acrA]/A6E01_12700 [acrA]/A6E01_14735 [acrA] and A6E01_04265 [acrB]/A6E01_12705 [acrB]/A6E01_14260 [acrB].
* A6E01_15670 [penP] inhibits beta-Lactam antibiotics.

Genes:
* A6E01_16490: hypothetical protein [K08720]
* A6E01_03115: MFS transporter [K08218]
* A6E01_02390: beta-N-acetylhexosaminidase [K01207; EC 3.2.1.52]
* A6E01_04205: oligopeptide ABC transporter substrate-binding protein OppA [K15580]
* A6E01_07330: oligopeptide ABC transporter substrate-binding protein OppA [K15580]
* oppB (A6E01_04210): oligopeptide transporter permease [K15581]
* A6E01_04215: peptide ABC transporter permease [K15582]
* A6E01_04220: oligopeptide ABC transporter ATP-binding protein OppD [K15583]
* A6E01_04225: oligopeptide ABC transporter ATP-binding protein OppF [K10823]
* A6E01_15670: serine hydrolase [K17836; EC 3.5.2.6]
* A6E01_12695: hypothetical protein [K18136]
* A6E01_04260: efflux transporter periplasmic adaptor subunit [K03585]
* A6E01_12700: efflux transporter periplasmic adaptor subunit [K03585]
* A6E01_14735: efflux transporter periplasmic adaptor subunit [K03585]
* A6E01_04265: multidrug transporter AcrB [K18138]
* A6E01_12705: transporter [K18138]
* A6E01_14260: RND transporter [K18138]
* A6E01_01930: outer membrane channel protein TolC [K12340]
* A6E01_18780: hypothetical protein [K12340]
* A6E01_01065: penicillin-sensitive transpeptidase [K05366; EC 2.4.99.28, 3.4.16.4]
* A6E01_03300: penicillin-binding protein 2 [K05515; EC 3.4.16.4]
* A6E01_02060: peptidoglycan glycosyltransferase FtsI [K03587; EC 3.4.16.4]
